Organism: Candidatus Odyssella acanthamoebae. Proteins placed by automatic annotation (unreviewed entries).

Sub-pathway: CDP-diacylglycerol from sn-glycerol 3-phosphate
Step 3 of 3: phosphatidate cytidylyltransferase (EC 2.7.7.41). Genes: ID47_03040 (A0A077AUB0)
  a 1,2-diacyl-sn-glycero-3-phosphate + CTP + H(+) = a CDP-1,2-diacyl-sn-glycerol + diphosphate [RHEA:16229]

Pathway: CDP-diacylglycerol biosynthesis (phospholipid metabolism) in Candidatus Odyssella acanthamoebae.
